One subsystem of AGORA2 Clostridium cadaveris AGR2141, a genome-scale metabolic model of Clostridium cadaveris AGR2141, version 2.01: 12 reactions and 12 genes.

1. 5aizc decarboxylase, EC 4.1.1.21
   5-amino-1-(5-phospho-D-ribosyl)imidazole-4-carboxylate + H+ -> 5-amino-1-(5-phospho-D-ribosyl)imidazole + CO2  (cytosol)
   Genes: (unknown gene and g.208696.CDS.1469) or g.208696.CDS.1469

2. adenosine hydrolase, EC 3.2.2.8
   Adenosine + H2O -> Adenine + D-ribose  (cytosol)
   Genes: g.208696.CDS.2380 or g.208696.CDS.0

3. Purine-Nucleoside Phosphorylase (Deoxyadenosine), EC 2.4.2.1
   2-deoxyadenosine + phosphate <-> 2-Deoxy-D-ribose 1-phosphate + Adenine  (cytosol)
   Genes: g.208696.CDS.501

4. Purine-Nucleoside Phosphorylase (Deoxyguanosine), EC 2.4.2.1, 2.4.2.4
   Deoxyguanosine + phosphate <-> 2-Deoxy-D-ribose 1-phosphate + Guanine  (cytosol)
   Genes: g.208696.CDS.501

5. Purine-Nucleoside Phosphorylase (Deoxyinosine), EC 2.4.2.1, 2.4.2.4
   Deoxyinosine + phosphate <-> 2-Deoxy-D-ribose 1-phosphate + Hypoxanthine  (cytosol)
   Genes: g.208696.CDS.501

6. Purine-Nucleoside Phosphorylase (Inosine), EC 2.4.2.1, 2.4.2.15
   Inosine + phosphate <-> Hypoxanthine + alpha-D-Ribose 1-phosphate  (cytosol)
   Genes: g.208696.CDS.501

7. Purine-Nucleoside Phosphorylase (Guanosine), EC 2.4.2.1, 2.4.2.15
   Guanosine + phosphate <-> Guanine + alpha-D-Ribose 1-phosphate  (cytosol)
   Genes: g.208696.CDS.501

8. allantoinase, EC 3.5.2.5
   Allantoin + H2O -> allantoate + H+  (cytosol)
   Genes: g.208696.CDS.314 or g.208696.CDS.148

9. allantoate amidinohydrolase decarboxylating, EC 3.5.3.9
   allantoate + H2O + 2 H+ -> CO2 + Ammonium + Ureidoglycine  (cytosol)
   Genes: g.208696.CDS.274

10. Ureidoglycine aminohydrolase, EC 3.5.3.26
   H2O + Ureidoglycine <-> Ammonium + (-)-Ureidoglycolate  (cytosol)
   Genes: g.208696.CDS.274

11. 5-Nucleotidase (IMP), EC 3.1.3.5, 3.1.3.99
   H2O + IMP -> Inosine + phosphate  (cytosol)
   Genes: g.208696.CDS.327 or g.208696.CDS.2791

12. Xanthine phosphoribosyltransferase, reversible, EC 2.4.2.22, 2.4.2.8
   Diphosphate + Xanthosine 5-phosphate <-> 5-Phospho-alpha-D-ribose 1-diphosphate + Xanthine  (cytosol)
   Genes: (g.208696.CDS.985 or g.208696.CDS.3149) or g.208696.CDS.2365

Subsystem: Purine catabolism